IMP biosynthesis via salvage pathway in Citrus sinensis

Class: Purine metabolism. Proteins placed by automatic annotation (unreviewed entries).

Sub-pathway: IMP from AMP
Step 1 of 1: AMP deaminase (EC 3.5.4.6). Genes: CISIN_1g002625mg (A0A067H4X7)
  AMP + H2O + H(+) = IMP + NH4(+) [RHEA:14777]
